A KEGG organism pathway
Organism: Ehrlichia chaffeensis Liberty (Prokaryotes > Bacteria > Alphaproteobacteria > Ehrlichia)
Projected from a reference pathway through KEGG orthologs, so not all of it need apply to this organism.

[Reactions]
  Ammonia => L-Glutamine. ATP + L-Glutamate + Ammonia <=> ADP + Orthophosphate + L-Glutamine (R00253, EC 6.3.1.2). Catalysed by glutamine synthetase: ECHLIB_0175, glnA (ECHLIB_0997).
  L-Glutamate <=> Ammonia. L-Glutamate + NAD+ + H2O <=> 2-Oxoglutarate + Ammonia + NADH + H+ (R00243, EC 1.4.1.2). Catalysed by glutamate dehydrogenase: ECHLIB_0368.

This pathway is Nitrogen metabolism - Ehrlichia chaffeensis Liberty.
KEGG pathway echl00910
Class: Metabolism > Energy metabolism
